Vesicle trafficking > post-Golgi trafficking > vacuolar protein sorting > lytic vacuole sorting receptor (VSR)
Aquilegia oxysepala, MapMan bin assignment (PLAZA 5.0)

Identifier: 22.3.3.1
Parent bin: Vesicle trafficking > post-Golgi trafficking > vacuolar protein sorting

Genes assigned to this bin (3):
- Aqoxy1G01265
- Aqoxy6G02683
- Aqoxy1G01371
